S-adenosyl-L-methionine biosynthesis in Vibrio renipiscarius

Class: Amino-acid biosynthesis. Proteins placed by automatic annotation (unreviewed entries).

Sub-pathway: S-adenosyl-L-methionine from L-methionine
Step 1 of 1: methionine adenosyltransferase (EC 2.5.1.6). Genes: metK (OJ16_10360, A0A0C2NM31)
  L-methionine + ATP + H2O = S-adenosyl-L-methionine + phosphate + diphosphate [RHEA:21080]
